D-alanine biosynthesis in Limosilactobacillus mucosae LM1

Class: Amino-acid biosynthesis. Proteins placed by automatic annotation (unreviewed entries).

Sub-pathway: D-alanine from L-alanine
Step 1 of 1: alanine racemase (EC 5.1.1.1). Genes: LBLM1_09905 (A0A0D4CMU0)
  L-alanine = D-alanine [RHEA:20249]
